A KEGG organism pathway
Organism: Pandoraea thiooxydans (Prokaryotes > Bacteria > Betaproteobacteria > Pandoraea)
Derived from the reference map by orthology, which does not show that the pathway is active here.

Interactions and regulation (reference wiring, genes placed by orthology):
ABW99_04595 [acrA] group (ABW99_04595 [acrA], ABW99_04815 [acrA], ABW99_07445 [acrA], ABW99_09965 [acrA], ABW99_20430 [acrA]) binds ABW99_04810 [acrB] group (ABW99_04810 [acrB], ABW99_07450 [acrB], ABW99_09970 [acrB], ABW99_20435 [acrB]).
The complex of ABW99_04595 [acrA] group + ABW99_04810 [acrB] group binds ABW99_07460 [tolC].
ABW99_08295 [lpxA] activates KDO2-lipid A.

Genes:
ABW99_08655: UDP-4-amino-4-deoxy-L-arabinose-oxoglutarate aminotransferase [K10012; EC 2.4.2.53]
ABW99_08670: chitin deacetylase [K13014; EC 3.5.1.-]
ABW99_19485: N-acetylmuramoyl-L-alanine amidase [K01448; EC 3.5.1.28]
ABW99_12715: serine peptidase [K04771; EC 3.4.21.107]
ABW99_20375: peptidase [K04771; EC 3.4.21.107]
ABW99_14830: disulfide bond formation protein DsbA [K03673; EC 1.8.4.15]
ABW99_10025: peptidylprolyl isomerase [K03767; EC 5.2.1.8]
ABW99_04595: hypothetical protein [K03585]
ABW99_04815: efflux transporter periplasmic adaptor subunit [K03585]
ABW99_07445: efflux transporter periplasmic adaptor subunit [K03585]
ABW99_09965: hypothetical protein [K03585]
ABW99_20430: efflux transporter periplasmic adaptor subunit [K03585]
ABW99_04810: multidrug efflux protein [K18138]
ABW99_07450: multidrug transporter AcrB [K18138]
ABW99_09970: hypothetical protein [K18138]
ABW99_20435: multidrug efflux RND transporter permease [K18138]
ABW99_07460: porin [K12340]
ABW99_08295: acyl-[acyl-carrier-protein]--UDP-N-acetylglucosamine O-acyltransferase [K00677; EC 2.3.1.129]

This pathway is Cationic antimicrobial peptide (CAMP) resistance - Pandoraea thiooxydans.
KEGG pathway ptx01503
Class: Human Diseases > Drug resistance: antimicrobial
